Organism: Mus musculus (translated from human by orthology)
Evidence: text mining, prediction, high-throughput screens or automatic expansion of pathway diagrams; not curated as such by hand

Text-mined or predicted regulation:
1. Transcription factors without a cited paper, each regulates transcription of [this gene product]: Cebpa [PAZAR, DoRothEA confidence D]

Target: Hormad1
Identifier: Q9D5T7
Protein name: HORMA domain-containing protein 1